Heme O biosynthesis in Sediminibacterium ginsengisoli

Class: Porphyrin-containing compound metabolism. Proteins placed by automatic annotation (unreviewed entries).

Sub-pathway: heme O from protoheme
Step 1 of 1: heme o synthase (EC 2.5.1.141). Genes: ctaB (SAMN04488132_103104, A0A1T4M162)
  heme b + (2E,6E)-farnesyl diphosphate + H2O = Fe(II)-heme o + diphosphate [RHEA:28070]
